Fatty acid elongation in Amedibacterium intestinale
Subsystem of 2583452.3 (emmamglass/ProbioticsAndWomensHealth), a genome-scale metabolic model of Amedibacterium intestinale. It holds 8 reactions and 2 genes.
The model file names no subsystems; reactions are grouped by the subsystem or pathway that their identifiers have in BiGG, VMH, KEGG or MetaCyc, so a group may be only a fragment of its pathway.
The model names genes by KEGG entries, such as aarg:Aargi30884_03070. These are probably homologs, not this organism's own genes.

- Butyryl-CoA + Acetyl-CoA ⇌ 3-Oxohexanoyl-CoA + CoA in the cytosol. Acetyl-Coa C-Acyltransferase, Putative / 3-Ketoacyl-Coa Thiolase, Putative (EC 2.3.1.16, 2.3.1.9), encoded by aarg:Aargi30884_03070.
- (S)-Hydroxyoctanoyl-CoA ⇌ (2E)-Octenoyl-CoA + H2O in the cytosol. Enoyl-Coa Hydratase (C8:0) (EC 4.2.1.17, 4.2.1.74), encoded by dex:HWD60_13890.
- (S)-Hydroxyhexanoyl-CoA ⇌ H2O + (2E)-Hexenoyl-CoA in the cytosol. Enoyl-Coa Hydratase (C6:0) (EC 4.2.1.-, 4.2.1.17, 4.2.1.74), encoded by dex:HWD60_13890.
- (S)-3-Hydroxytetradecanoyl-CoA ⇌ (2E)-Tetradecenoyl-CoA + H2O in the cytosol. Enoyl-Coa Hydratase (C14:0) (EC 4.2.1.17, 4.2.1.74), encoded by dex:HWD60_13890.
- (S)-3-Hydroxydodecanoyl-CoA ⇌ (2E)-Dodecenoyl-CoA + H2O in the cytosol. Enoyl-Coa Hydratase (C12:0) (EC 4.2.1.17, 4.2.1.74), encoded by dex:HWD60_13890.
- (S)-Hydroxydecanoyl-CoA ⇌ (2E)-Decenoyl-CoA + H2O in the cytosol. Enoyl-Coa Hydratase (C10:0) (EC 4.2.1.17, 4.2.1.74), encoded by dex:HWD60_13890.
- (S)-3-Hydroxyacyl-CoA ⇌ trans-2-Enoyl-CoA + H2O in the cytosol. (3S)-3-Hydroxyacyl-CoA hydro-lyase (EC 4.2.1.-, 4.2.1.134, 4.2.1.17), encoded by dex:HWD60_13890.
- (S)-3-Hydroxyhexadecanoyl-CoA ⇌ (2E)-Hexadecenoyl-CoA + H2O in the cytosol. Enoyl-Coa Hydratase (C16:0) (EC 4.2.1.17, 4.2.1.74), encoded by dex:HWD60_13890.

Genes: aarg:Aargi30884_03070, dex:HWD60_13890